Minicystis-rosea (paromita98/RECONSTRUCTION-OF-GENOME-SCALE-METABOLIC-MODEL): adipate biosynthesis
Organism: Minicystis rosea
44 reactions and 6 genes.

- ATP + CoA + Succinate <-> ADP + Phosphate + Succinyl-CoA in the cytosol. Succinate:CoA ligase (ADP-forming) (EC 6.2.1.5), encoded by NZ_CP016211_1_10064268_10063198.
- CoA + 3-Oxoadipyl-CoA -> Acetyl-CoA + Succinyl-CoA in the cytosol. Succinyl-CoA:acetyl-CoA C-acyltransferase (EC 2.3.1.16), encoded by NZ_CP016211_1_11582027_11580759 or NZ_CP016211_1_11746263_11747450.
- NAD + (S)-3-Hydroxybutyryl-CoA <-> H+ + NADH + Acetoacetyl-CoA in the cytosol. (S)-3-Hydroxybutanoyl-CoA:NAD+ oxidoreductase (EC 1.1.1.35), encoded by NZ_CP016211_1_11580693_11578555 or NZ_CP016211_1_3588381_3586222.
- H+ + ATP + CoA + Itaconate <-> ADP + Phosphate + Itaconyl-CoA in the cytosol. Itaconate:CoA ligase (ADP-forming) (EC 6.2.1.5), encoded by NZ_CP016211_1_10064268_10063198.
- 3-Hydroxypropanoyl-CoA <-> H2O + Acrylyl-CoA in the cytosol. 3-Hydroxypropionyl-CoA hydro-lyase (EC 4.2.1.17), encoded by NZ_CP016211_1_11580693_11578555 or NZ_CP016211_1_3588339_3586228.
- 3-Hydroxyisovaleryl-CoA <-> H+ + H2O + Dimethylacryloyl-CoA in the cytosol. 3-Hydroxyisopentyl-CoA hydro-lyase (EC 4.2.1.17), encoded by NZ_CP016211_1_11580693_11578555 or NZ_CP016211_1_3588339_3586228.
- (S)-3-Hydroxydodecanoyl-CoA <-> H2O + (2E)-Dodecenoyl-CoA in the cytosol. (S)-3-Hydroxydodecanoyl-CoA hydro-lyase (EC 4.2.1.74), encoded by NZ_CP016211_1_11580693_11578555 or NZ_CP016211_1_3588339_3586228.
- 2-methyl-3-hydroxy-butyryl-CoA <-> H2O + Tiglyl-CoA in the cytosol. (2S,3S)-3-Hydroxy-2-methylbutanoyl-CoA hydro-liase (EC 4.2.1.17), encoded by NZ_CP016211_1_11580693_11578555 or NZ_CP016211_1_3588339_3586228.
- H+ + H2O + Tiglyl-CoA <-> 3-Hydroxy-2-methyl-butyryl-CoA in the cytosol. Enoyl-CoA-hydratase-1 (EC 4.2.1.17), encoded by NZ_CP016211_1_11580693_11578555 or NZ_CP016211_1_3588339_3586228.
- H2O + Methacrylyl-CoA <-> (S)-3-Hydroxyisobutyryl-CoA in the cytosol. (S)-3-Hydroxyisobutyryl-CoA hydro-lyase (EC 4.2.1.17), encoded by NZ_CP016211_1_11580693_11578555 or NZ_CP016211_1_3588339_3586228.
- NAD + (S)-3-Hydroxyhexadecanoyl-CoA <-> H+ + NADH + 3-Oxopalmitoyl-CoA in the cytosol. (S)-3-Hydroxyhexadecanoyl-CoA:NAD+ oxidoreductase (EC 1.1.1.35), encoded by NZ_CP016211_1_11580693_11578555 or NZ_CP016211_1_3588381_3586222.
- (S)-3-Hydroxyhexadecanoyl-CoA <-> H2O + (2E)-Hexadecenoyl-CoA in the cytosol. (S)-3-Hydroxyhexadecanoyl-CoA hydro-lyase (EC 4.2.1.74), encoded by NZ_CP016211_1_11580693_11578555 or NZ_CP016211_1_3588339_3586228.
- NAD + (S)-3-Hydroxydodecanoyl-CoA <-> H+ + NADH + 3-Oxododecanoyl-CoA in the cytosol. (S)-3-Hydroxydodecanoyl-CoA:NAD+ oxidoreductase (EC 1.1.1.35), encoded by NZ_CP016211_1_11580693_11578555 or NZ_CP016211_1_3588381_3586222.
- NAD + (S)-Hydroxydecanoyl-CoA <-> H+ + NADH + 3-Oxodecanoyl-CoA in the cytosol. (S)-Hydroxydecanoyl-CoA:NAD+ oxidoreductase (EC 1.1.1.35), encoded by NZ_CP016211_1_11580693_11578555 or NZ_CP016211_1_3588381_3586222.
- (S)-Hydroxydecanoyl-CoA <-> H2O + (2E)-Decenoyl-CoA in the cytosol. (S)-Hydroxydecanoyl-CoA hydro-lyase (EC 4.2.1.74), encoded by NZ_CP016211_1_11580693_11578555 or NZ_CP016211_1_3588339_3586228.
- NAD + (S)-Hydroxyoctanoyl-CoA <-> H+ + NADH + 3-Oxooctanoyl-CoA in the cytosol. (S)-Hydroxyoctanoyl-CoA:NAD+ oxidoreductase (EC 1.1.1.35), encoded by NZ_CP016211_1_11580693_11578555 or NZ_CP016211_1_3588381_3586222.
- (S)-Hydroxyoctanoyl-CoA <-> H2O + (2E)-Octenoyl-CoA in the cytosol. (S)-Hydroxyoctanoyl-CoA hydro-lyase (EC 4.2.1.74), encoded by NZ_CP016211_1_11580693_11578555 or NZ_CP016211_1_3588339_3586228.
- NAD + (S)-Hydroxyhexanoyl-CoA <-> H+ + NADH + 3-Oxohexanoyl-CoA in the cytosol. (S)-Hydroxyhexanoyl-CoA:NAD+ oxidoreductase (EC 1.1.1.35), encoded by NZ_CP016211_1_11580693_11578555 or NZ_CP016211_1_3588381_3586222.
- (S)-Hydroxyhexanoyl-CoA <-> H2O + (2E)-Hexenoyl-CoA in the cytosol. (S)-Hydroxyhexanoyl-CoA hydro-lyase (EC 4.2.1.74), encoded by NZ_CP016211_1_11580693_11578555 or NZ_CP016211_1_3588339_3586228.
- NAD + 3alpha,7alpha,24-Trihydroxy-5beta-cholestanoyl-CoA <-> H+ + NADH + 3alpha,7alpha-Dihydroxy-5beta-24-oxocholestanoyl-CoA in the cytosol. 3alpha,7alpha,24-trihydroxy-5beta-cholestanoyl-CoA:NAD+ oxidoreductase (EC 1.1.1.35), encoded by NZ_CP016211_1_11580693_11578555 or NZ_CP016211_1_3588381_3586222.
- NAD + 3alpha,7alpha,12alpha,24-Tetrahydroxy-5beta-cholestanoyl-CoA <-> H+ + NADH + 3alpha,7alpha,12alpha-Trihydroxy-5beta-24-oxocholestanoyl-CoA in the cytosol. 3alpha,7alpha,12alpha,24-tetrahydroxy-5beta-cholestanoyl-CoA:NAD+ oxidoreductase (EC 1.1.1.35), encoded by NZ_CP016211_1_11580693_11578555 or NZ_CP016211_1_3588381_3586222.
- NAD + (24R,25R)-3alpha,7alpha,12alpha,24-Tetrahydroxy-5beta-cholestan-26- oyl-CoA <-> H+ + NADH + 3alpha,7alpha,12alpha-Trihydroxy-5beta-24-oxocholestanoyl-CoA in the cytosol. 3alpha,7alpha,12alpha,24-tetrahydroxy-5beta-cholestanoyl-CoA:NAD+ oxidoreductase (EC 1.1.1.35), encoded by NZ_CP016211_1_11580693_11578555 or NZ_CP016211_1_3588381_3586222.
- NAD + (Hydroxymethylphenyl)succinyl-CoA <-> H+ + NADH + Benzoylsuccinyl-CoA in the cytosol. (3S)-3-Hydroxyacyl-CoA:NAD+ oxidoreductase (EC 1.1.1.35), encoded by NZ_CP016211_1_11580693_11578555 or NZ_CP016211_1_3588381_3586222.
- H2O + cis-2-Methyl-5-isopropylhexa-2,5-dienoyl-CoA <-> 3-Hydroxy-2,6-dimethyl-5-methylene-heptanoyl-CoA in the cytosol. cis-2-Methyl-5-isopropylhexa-2,5-dienoyl-CoA hydro-lyase (EC 4.2.1.17), encoded by NZ_CP016211_1_11580693_11578555 or NZ_CP016211_1_3588339_3586228.
- H2O + trans-2-Methyl-5-isopropylhexa-2,5-dienoyl-CoA <-> 3-Hydroxy-2,6-dimethyl-5-methylene-heptanoyl-CoA in the cytosol. trans-2-Methyl-5-isopropylhexa-2,5-dienoyl-CoA hydro-lyase (EC 4.2.1.17), encoded by NZ_CP016211_1_11580693_11578555 or NZ_CP016211_1_3588339_3586228.
- H+ + NADH + 3-Oxoadipyl-CoA -> NAD + (3S)-3-Hydroxyadipyl-CoA in the cytosol. (S)-3-hydroxyacyl-CoA:NAD+ oxidoreductase (EC 1.1.1.35), encoded by NZ_CP016211_1_11580693_11578555 or NZ_CP016211_1_3588381_3586222.
- H2O + 5-Carboxy-2-pentenoyl-CoA <-> H+ + (3S)-3-Hydroxyadipyl-CoA in the cytosol. (3S)-3-hydroxyacyl-CoA hydro-lyase (EC 4.2.1.17), encoded by NZ_CP016211_1_11580693_11578555 or NZ_CP016211_1_3588339_3586228.
- NAD + (S)-3-Hydroxyacyl-CoA <-> H+ + NADH + 3-Oxoacyl-CoA in the cytosol. (3S)-3-Hydroxyacyl-CoA:NAD+ oxidoreductase (EC 1.1.1.35), encoded by NZ_CP016211_1_11580693_11578555 or NZ_CP016211_1_3588381_3586222.
- (S)-3-Hydroxyacyl-CoA <-> H2O + trans-2-Enoyl-CoA in the cytosol. (3S)-3-Hydroxyacyl-CoA hydro-lyase (EC 4.2.1.74), encoded by NZ_CP016211_1_11580693_11578555 or NZ_CP016211_1_3588339_3586228.
- (R)-3-Hydroxyacyl-CoA <-> H2O + cis-2,3-Dehydroacyl-CoA in the cytosol. (3R)-3-Hydroxyacyl-CoA hydro-lyase (EC 4.2.1.17), encoded by NZ_CP016211_1_11580693_11578555 or NZ_CP016211_1_3588339_3586228.
- H+ + NADH + 3-Oxotetradecanoyl-CoA -> NAD + (S)-3-Hydroxytetradecanoyl-CoA in the cytosol. (S)-3-Hydroxytetradecanoyl-CoA:NAD+ oxidoreductase (EC 1.1.1.35), encoded by NZ_CP016211_1_11580693_11578555 or NZ_CP016211_1_3588381_3586222.
- (S)-3-Hydroxytetradecanoyl-CoA <-> H2O + (2E)-Tetradecenoyl-CoA in the cytosol. (S)-3-Hydroxytetradecanoyl-CoA hydro-lyase (EC 4.2.1.74), encoded by NZ_CP016211_1_11580693_11578555 or NZ_CP016211_1_3588339_3586228.
- 3-Hydroxy-OPC8-CoA <-> H2O + trans-2-Enoyl-OPC8-CoA in the cytosol. rxn07679 (EC 4.2.1.74), encoded by NZ_CP016211_1_11580693_11578555 or NZ_CP016211_1_3588339_3586228.
- NAD + 3-Hydroxy-OPC8-CoA <-> H+ + NADH + 3-Oxo-OPC8-CoA in the cytosol. rxn07680 (EC 1.1.1.35), encoded by NZ_CP016211_1_11580693_11578555 or NZ_CP016211_1_3588381_3586222.
- 3-Hydroxy-OPC6-CoA <-> H2O + trans-2-Enoyl-OPC6-CoA in the cytosol. rxn07683 (EC 4.2.1.74), encoded by NZ_CP016211_1_11580693_11578555 or NZ_CP016211_1_3588339_3586228.
- NAD + 3-Hydroxy-OPC6-CoA <-> H+ + NADH + 3-Oxo-OPC6-CoA in the cytosol. rxn07684 (EC 1.1.1.35), encoded by NZ_CP016211_1_11580693_11578555 or NZ_CP016211_1_3588381_3586222.
- 3-Hydroxy-OPC4-CoA <-> H2O + trans-2-Enoyl-OPC4-CoA in the cytosol. rxn07687 (EC 4.2.1.74), encoded by NZ_CP016211_1_11580693_11578555 or NZ_CP016211_1_3588339_3586228.
- NAD + 3-Hydroxy-OPC4-CoA <-> H+ + NADH + 3-Oxo-OPC4-CoA in the cytosol. rxn07688 (EC 1.1.1.35), encoded by NZ_CP016211_1_11580693_11578555 or NZ_CP016211_1_3588381_3586222.
- H2O + (2E)-5-Methylhexa-2,4-dienoyl-CoA <-> 3-Hydroxy-5-methylhex-4-enoyl-CoA in the cytosol. 3-hydroxy-5-methylhex-4-enoyl-CoA hydro-lyase (EC 4.2.1.17), encoded by NZ_CP016211_1_11580693_11578555 or NZ_CP016211_1_3588339_3586228.
- NAD + 3-Hydroxy-5-methylhex-4-enoyl-CoA <-> H+ + NADH + 5-Methyl-3-oxo-4-hexenoyl-CoA in the cytosol. 3-hydroxy-5-methylhex-4-enoyl-CoA:NAD+ oxidoreductase (EC 1.1.1.35), encoded by NZ_CP016211_1_11580693_11578555 or NZ_CP016211_1_3588381_3586222.
- (S)-3-Hydroxyoctadecanoyl-CoA <-> H2O + (2E)-Octadecenoyl-CoA in the cytosol. 3-hydroxyacyl-CoA dehydratase (3-hydroxyoctadecanoyl-CoA) (EC 4.2.1.17), encoded by NZ_CP016211_1_11580693_11578555 or NZ_CP016211_1_3588339_3586228.
- NAD + (S)-3-Hydroxyoctadecanoyl-CoA -> H+ + NADH + 3-Oxostearoyl-CoA in the cytosol. 3-hydroxyacyl-CoA dehydrogenase (3-oxooctadecanoyl-CoA) (EC 1.1.1.35), encoded by NZ_CP016211_1_11580693_11578555 or NZ_CP016211_1_3588381_3586222.
- H+ + H2O + Methacrylyl-CoA <-> 3-Hydroxyisobutyryl-CoA in the cytosol. Enoyl-CoA hydratase (EC 4.2.1.17), encoded by NZ_CP016211_1_11580693_11578555 or NZ_CP016211_1_3588339_3586228.
- NAD + (2R)-3-hydroxy-2-methylpropanoate <-> H+ + NADH + (2S)-2-methyl-3-oxopropanoate in the cytosol. 3-Hydroxy-2-methylpropanoate:NAD+ oxidoreductase (EC 1.1.1.35), encoded by NZ_CP016211_1_11580693_11578555 or NZ_CP016211_1_3588381_3586222.